L-isoleucine biosynthesis in Chitinophaga caeni

Class: Amino-acid biosynthesis. Proteins placed by automatic annotation (unreviewed entries).

Sub-pathway: 2-oxobutanoate from L-threonine
Step 1 of 1: threonine ammonia-lyase (EC 4.3.1.19). Genes: ilvA (COR50_10970, A0A291QUX0)
  L-threonine = 2-oxobutanoate + NH4(+) [RHEA:22108]

Sub-pathway: L-isoleucine from 2-oxobutanoate
Step 1 of 4: acetolactate synthase (EC 2.2.1.6). Genes: ilvN (COR50_10960, A0A291QUT0), ilvB (COR50_10955, A0A291R0V2)
  2 pyruvate + H(+) = (2S)-2-acetolactate + CO2 [RHEA:25249]
Step 3 of 4: dihydroxy-acid dehydratase (EC 4.2.1.9). Genes: ilvD (COR50_10950, A0A291QUP6)
  (2R,3R)-2,3-dihydroxy-3-methylpentanoate = (S)-3-methyl-2-oxopentanoate + H2O [RHEA:27694]
  (2R)-2,3-dihydroxy-3-methylbutanoate = 3-methyl-2-oxobutanoate + H2O [RHEA:24809]
Step 4 of 4: branched-chain-amino-acid transaminase (EC 2.6.1.42). Genes: ilvE (COR50_10945, A0A291QUK8), COR50_09660 (A0A291R120)
  L-isoleucine + 2-oxoglutarate = (S)-3-methyl-2-oxopentanoate + L-glutamate [RHEA:24801]
  L-leucine + 2-oxoglutarate = 4-methyl-2-oxopentanoate + L-glutamate [RHEA:18321]
  L-valine + 2-oxoglutarate = 3-methyl-2-oxobutanoate + L-glutamate [RHEA:24813]

Not placed at a step:
Other members. Genes: ilvC (COR50_10965, A0A291QUU7)
